One subsystem of Paraburkholderia_fungorum_MAG_06_testmultiplegenomes (TheMEMOLab/SalmonMicrobialGenomeAtlas_SMGA), a genome-scale metabolic model of Paraburkholderia fungorum: 42 reactions and 21 genes.

1. Adenylate Kinase, EC 2.7.4.3
   AMP + ATP <=> 2 ADP  (cytosol)
   Genes: Paraburkholderia_fungorum_MAG_06__testmultiplegenomes.RAST.CDS.1725

2. adenylate kinase (Inorganic triphosphate), EC 2.7.4.3
   AMP + triphosphate(5-) <=> ADP + Diphosphate  (cytosol)
   Genes: Paraburkholderia_fungorum_MAG_06__testmultiplegenomes.RAST.CDS.1725

3. Adenylate Cyclase, EC 4.6.1.1
   ATP => 3,5-cyclic AMP(1-) + Diphosphate  (cytosol)
   Genes: Paraburkholderia_fungorum_MAG_06__testmultiplegenomes.RAST.CDS.20 or Paraburkholderia_fungorum_MAG_06__testmultiplegenomes.RAST.CDS.1248

4. AMP nucleosidase, EC 3.2.2.4
   AMP + H2O => Adenine + alpha-D-Ribose 5-phosphate  (cytosol)
   Genes: Paraburkholderia_fungorum_MAG_06__testmultiplegenomes.RAST.CDS.167

5. dTDP diphosphohydrolase
   dTDP + H2O <=> dTMP + H+ + phosphate  (cytosol)

6. 3, 5-Bisphosphate Nucleotidase, EC 3.1.3.7, 3.1.3.97
   H2O + adenosine 3,5-bismonophosphate(4-) => AMP + phosphate  (cytosol)

7. ATPcytidine 5-Phosphotransferase, EC 2.7.1.213, 2.7.1.48
   ATP + Cytidine => ADP + CMP + H+  (cytosol)

8. Cytidylate Kinase (CMP), EC 2.7.4.14, 2.7.4.25
   ATP + CMP <=> ADP + CDP  (cytosol)
   Genes: Paraburkholderia_fungorum_MAG_06__testmultiplegenomes.RAST.CDS.2360

9. Nucleoside-Diphosphate Kinase (ATP:CDP), EC 2.7.4.6
   ATP + CDP <=> ADP + CTP  (cytosol)

10. dCTP deaminase, EC 3.5.4.13
   CTP + H2O + H+ => Ammonium + UTP  (cytosol)

11. Nucleoside-Diphosphate Kinase (ATP:UDP), EC 2.7.4.6
   ATP + UDP <=> ADP + UTP  (cytosol)

12. Ribonucleoside-Diphosphate Reductase (CDP), EC 1.17.4.1
   CDP + Reduced thioredoxin => dCDP + H2O + Oxidized thioredoxin  (cytosol)
   Genes: Paraburkholderia_fungorum_MAG_06__testmultiplegenomes.RAST.CDS.1320 or Paraburkholderia_fungorum_MAG_06__testmultiplegenomes.RAST.CDS.1318

13. Cytidylate Kinase (dCMP), EC 2.7.4.13, 2.7.4.14, 2.7.4.25
   ATP + dCMP <=> ADP + dCDP  (cytosol)
   Genes: Paraburkholderia_fungorum_MAG_06__testmultiplegenomes.RAST.CDS.2360

14. Nucleoside-Diphosphate Kinase (ATP:dCDP), EC 2.7.4.6
   ATP + dCDP <=> ADP + dCTP  (cytosol)

15. hypoxanthine dehydrogenase, EC 1.17.1.4
   H2O + Hypoxanthine + NAD+ => H+ + NADH + Xanthine  (cytosol)
   Genes: (Paraburkholderia_fungorum_MAG_06__testmultiplegenomes.RAST.CDS.781 or Paraburkholderia_fungorum_MAG_06__testmultiplegenomes.RAST.CDS.2325) or (Paraburkholderia_fungorum_MAG_06__testmultiplegenomes.RAST.CDS.780 or Paraburkholderia_fungorum_MAG_06__testmultiplegenomes.RAST.CDS.2326) or (Paraburkholderia_fungorum_MAG_06__testmultiplegenomes.RAST.CDS.2326 or Paraburkholderia_fungorum_MAG_06__testmultiplegenomes.RAST.CDS.780)

16. Nucleoside-Diphosphate Kinase (ATP:dTDP), EC 2.7.4.6
   ATP + dTDP <=> ADP + dTTP  (cytosol)

17. 5-Nucleotidase (AMP), EC 3.1.3.5
   AMP + H2O => Adenosine + phosphate  (cytosol)
   Genes: Paraburkholderia_fungorum_MAG_06__testmultiplegenomes.RAST.CDS.570

18. Adenosine Kinase, EC 2.7.1.20, 2.7.1.74
   Adenosine + ATP => ADP + AMP + H+  (cytosol)

19. nucleoside-triphosphatase (GTP), EC 3.6.1.15, 3.6.1.5, 3.6.5.1
   GTP + H2O => GDP + H+ + phosphate  (cytosol)
   Genes: Paraburkholderia_fungorum_MAG_06__testmultiplegenomes.RAST.CDS.1674

20. Nucleoside Triphosphate Pyrophosphorylase (dITP), EC 3.6.1.-, 3.6.1.66
   dITP(4-) + H2O => 2-deoxyinosine 5-phosphate(2-) + H+ + Diphosphate  (cytosol)
   Genes: Paraburkholderia_fungorum_MAG_06__testmultiplegenomes.RAST.CDS.2277

21. Nucleoside Triphosphate Pyrophosphorylase (XTP), EC 3.6.1.-, 3.6.1.66
   H2O + XTP => H+ + Diphosphate + Xanthosine 5-phosphate  (cytosol)
   Genes: Paraburkholderia_fungorum_MAG_06__testmultiplegenomes.RAST.CDS.2277

22. 5-Nucleotidase (XMP), EC 3.1.3.5
   H2O + Xanthosine 5-phosphate => phosphate + xanthosine  (cytosol)
   Genes: Paraburkholderia_fungorum_MAG_06__testmultiplegenomes.RAST.CDS.570 or Paraburkholderia_fungorum_MAG_06__testmultiplegenomes.RAST.CDS.1546

23. Nucleoside Triphosphate Pyrophosphorylase (ITP), EC 3.6.1.-, 3.6.1.8, 3.6.1.9
   H2O + ITP(3-) => H+ + IMP + Diphosphate  (cytosol)
   Genes: Paraburkholderia_fungorum_MAG_06__testmultiplegenomes.RAST.CDS.2277

24. guanosine-3,5-bis(diphosphate) 3-diphosphatase, EC 3.1.7.2
   H2O + Guanosine 3,5-bis(diphosphate) => GDP + Diphosphate  (cytosol)
   Genes: Paraburkholderia_fungorum_MAG_06__testmultiplegenomes.RAST.CDS.2282

25. Ribonucleoside-Diphosphate Reductase (ADP), EC 1.17.4.1
   ADP + Reduced thioredoxin => dADP + H2O + Oxidized thioredoxin  (cytosol)
   Genes: Paraburkholderia_fungorum_MAG_06__testmultiplegenomes.RAST.CDS.1320 or Paraburkholderia_fungorum_MAG_06__testmultiplegenomes.RAST.CDS.1318

26. guanylate kinase (GMPdATP), EC 2.7.4.8
   dATP + GMP <=> dADP + GDP  (cytosol)
   Genes: Paraburkholderia_fungorum_MAG_06__testmultiplegenomes.RAST.CDS.2280

27. ATP:AMP Phosphotransferase Ec:2.7.4.11
   ATP + dAMP(2-) <=> ADP + dADP  (cytosol)
   Genes: Paraburkholderia_fungorum_MAG_06__testmultiplegenomes.RAST.CDS.1725

28. Ribonucleoside-Diphosphate Reductase (GDP), EC 1.17.4.1
   GDP + Reduced thioredoxin => dGDP + H2O + Oxidized thioredoxin  (cytosol)
   Genes: Paraburkholderia_fungorum_MAG_06__testmultiplegenomes.RAST.CDS.1320 or Paraburkholderia_fungorum_MAG_06__testmultiplegenomes.RAST.CDS.1318

29. Deoxyguanylate Kinase (dGMP:ATP), EC 2.7.4.12, 2.7.4.13, 2.7.4.8
   ATP + dGMP <=> ADP + dGDP  (cytosol)
   Genes: Paraburkholderia_fungorum_MAG_06__testmultiplegenomes.RAST.CDS.2280

30. ribonucleoside-diphosphate reductase (GDP) (glutaredoxin)
   GDP + glutaredoxin (reduced) => dGDP + glutaredoxin (oxidized) + H2O  (cytosol)
   Genes: Paraburkholderia_fungorum_MAG_06__testmultiplegenomes.RAST.CDS.876

31. Ribonucleoside-Diphosphate Reductase (UDP), EC 1.17.4.1
   Reduced thioredoxin + UDP => dUDP + H2O + Oxidized thioredoxin  (cytosol)
   Genes: Paraburkholderia_fungorum_MAG_06__testmultiplegenomes.RAST.CDS.1320 or Paraburkholderia_fungorum_MAG_06__testmultiplegenomes.RAST.CDS.1318

32. ATP:dUMP Phosphotransferase
   ATP + dUMP <=> ADP + dUDP  (cytosol)

33. ribonucleoside-diphosphate reductase (UDP) (glutaredoxin)
   glutaredoxin (reduced) + UDP => dUDP + glutaredoxin (oxidized) + H2O  (cytosol)
   Genes: Paraburkholderia_fungorum_MAG_06__testmultiplegenomes.RAST.CDS.876

34. Thymidylate Synthase, EC 2.1.1.45
   dUMP + 5,10-Methylenetetrahydrofolate => 7,8-Dihydrofolate + dTMP  (cytosol)
   Genes: Paraburkholderia_fungorum_MAG_06__testmultiplegenomes.RAST.CDS.1656

35. Deoxyadenosine Deaminase, EC 3.5.4.4
   2-deoxyadenosine + H2O + H+ => Deoxyinosine + Ammonium  (cytosol)
   Genes: Paraburkholderia_fungorum_MAG_06__testmultiplegenomes.RAST.CDS.2323

36. Deoxyadenosine Kinase, EC 2.7.1.145, 2.7.1.74, 2.7.1.76
   ATP + 2-deoxyadenosine => ADP + dAMP(2-) + H+  (cytosol)
   Genes: Paraburkholderia_fungorum_MAG_06__testmultiplegenomes.RAST.CDS.987 and Paraburkholderia_fungorum_MAG_06__testmultiplegenomes.RAST.CDS.987

37. 5-Nucleotidase (dAMP), EC 3.1.3.5, 3.1.3.89
   dAMP(2-) + H2O => 2-deoxyadenosine + phosphate  (cytosol)
   Genes: Paraburkholderia_fungorum_MAG_06__testmultiplegenomes.RAST.CDS.570 or Paraburkholderia_fungorum_MAG_06__testmultiplegenomes.RAST.CDS.1546

38. Guanylate Kinase (GMP:ATP), EC 2.7.4.8
   ATP + GMP <=> ADP + GDP  (cytosol)
   Genes: Paraburkholderia_fungorum_MAG_06__testmultiplegenomes.RAST.CDS.2280

39. guanosine kinase, EC 2.7.1.73
   ATP + Guanosine => ADP + GMP + H+  (cytosol)

40. 5-Nucleotidase (GMP), EC 3.1.3.5
   GMP + H2O => Guanosine + phosphate  (cytosol)
   Genes: Paraburkholderia_fungorum_MAG_06__testmultiplegenomes.RAST.CDS.570 or Paraburkholderia_fungorum_MAG_06__testmultiplegenomes.RAST.CDS.1546

41. 5-Nucleotidase (dGMP), EC 3.1.3.5, 3.1.3.89
   dGMP + H2O => Deoxyguanosine + phosphate  (cytosol)
   Genes: Paraburkholderia_fungorum_MAG_06__testmultiplegenomes.RAST.CDS.1546 or Paraburkholderia_fungorum_MAG_06__testmultiplegenomes.RAST.CDS.570

42. ATP:Deoxyguanosine 5-Phosphotransferase
   ATP + Deoxyguanosine => ADP + dGMP + H+  (cytosol)
   Genes: Paraburkholderia_fungorum_MAG_06__testmultiplegenomes.RAST.CDS.987 and Paraburkholderia_fungorum_MAG_06__testmultiplegenomes.RAST.CDS.987

Genes: Paraburkholderia_fungorum_MAG_06__testmultiplegenomes.RAST.CDS.1725, Paraburkholderia_fungorum_MAG_06__testmultiplegenomes.RAST.CDS.20, Paraburkholderia_fungorum_MAG_06__testmultiplegenomes.RAST.CDS.1248, Paraburkholderia_fungorum_MAG_06__testmultiplegenomes.RAST.CDS.167, Paraburkholderia_fungorum_MAG_06__testmultiplegenomes.RAST.CDS.2360, Paraburkholderia_fungorum_MAG_06__testmultiplegenomes.RAST.CDS.2323, Paraburkholderia_fungorum_MAG_06__testmultiplegenomes.RAST.CDS.987, Paraburkholderia_fungorum_MAG_06__testmultiplegenomes.RAST.CDS.2280, Paraburkholderia_fungorum_MAG_06__testmultiplegenomes.RAST.CDS.781, Paraburkholderia_fungorum_MAG_06__testmultiplegenomes.RAST.CDS.2325, Paraburkholderia_fungorum_MAG_06__testmultiplegenomes.RAST.CDS.780, Paraburkholderia_fungorum_MAG_06__testmultiplegenomes.RAST.CDS.2326, Paraburkholderia_fungorum_MAG_06__testmultiplegenomes.RAST.CDS.570, Paraburkholderia_fungorum_MAG_06__testmultiplegenomes.RAST.CDS.1546, Paraburkholderia_fungorum_MAG_06__testmultiplegenomes.RAST.CDS.1674, Paraburkholderia_fungorum_MAG_06__testmultiplegenomes.RAST.CDS.2277, Paraburkholderia_fungorum_MAG_06__testmultiplegenomes.RAST.CDS.2282, Paraburkholderia_fungorum_MAG_06__testmultiplegenomes.RAST.CDS.1320, Paraburkholderia_fungorum_MAG_06__testmultiplegenomes.RAST.CDS.1318, Paraburkholderia_fungorum_MAG_06__testmultiplegenomes.RAST.CDS.876, Paraburkholderia_fungorum_MAG_06__testmultiplegenomes.RAST.CDS.1656

Subsystem: Nucleotide interconversion